Pathway: Pinene, camphor and geraniol degradation - Niabella yanshanensis
KEGG pathway nyn00907
Organism: Niabella yanshanensis (Prokaryotes > Bacteria > Bacteroidota > Niabella)
Genes are placed on KEGG's reference pathway by orthology. The organism may not use every step.
Class: Metabolism > Metabolism of terpenoids and polyketides

## Reactions
3-Hydroxy-3-(4-methylpent-3-en-1-yl)glutaryl-CoA => 7-Methyl-3-oxo-6-octenoyl-CoA. 3-Hydroxy-3-(4-methylpent-3-en-1-yl)glutaryl-CoA <=> 7-Methyl-3-oxo-6-octenoyl-CoA + Acetate (R08090, EC 4.1.3.4). Catalysed by hydroxymethylglutaryl-CoA lyase: U0035_06350.
7-Methyl-3-oxo-6-octenoyl-CoA => 5-Methylhex-4-enoyl-CoA. 7-Methyl-3-oxo-6-octenoyl-CoA + CoA <=> 5-Methylhex-4-enoyl-CoA + Acetyl-CoA (R08091, EC 2.3.1.16). Catalysed by acetyl-CoA acyltransferase: U0035_16355.
5-Methyl-3-oxo-4-hexenoyl-CoA => 3-Methylcrotonyl-CoA. 5-Methyl-3-oxo-4-hexenoyl-CoA + CoA <=> 3-Methylcrotonyl-CoA + Acetyl-CoA (R08095, EC 2.3.1.16). Catalysed by acetyl-CoA acyltransferase: U0035_16355.
Links (R)-(+)-Citronellal and Citronellate. (R)-(+)-Citronellal + NAD+ + H2O <=> Citronellate + NADH + H+ (R08087, EC 1.2.1.-). Catalysed by citronellol/citronellal dehydrogenase: U0035_14630.
Links (S)-(-)-Citronellal and Citronellate. (S)-(-)-Citronellal + NAD+ + H2O <=> Citronellate + NADH + H+ (R08096, EC 1.2.1.-). Catalysed by citronellol/citronellal dehydrogenase: U0035_14630.
Links beta-Citronellol and (R)-(+)-Citronellal. beta-Citronellol + NAD+ <=> (R)-(+)-Citronellal + NADH + H+ (R10125, EC 1.1.1.-). Catalysed by citronellol/citronellal dehydrogenase: U0035_14630.
Links (-)-Citronellol and (S)-(-)-Citronellal. (-)-Citronellol + NAD+ <=> (S)-(-)-Citronellal + NADH + H+ (R10126, EC 1.1.1.-). Catalysed by citronellol/citronellal dehydrogenase: U0035_14630.
